# Exopolysaccharide biosynthesis - Candidatus Bipolaricaulis anaerobius
KEGG pathway bana00543
Organism: Candidatus Bipolaricaulis anaerobius (Prokaryotes > Bacteria > Bacteria incertae sedis > Bipolaricaulis)
The steps and any description are KEGG's general ones. This genome's genes are matched to them by orthology.
Class: Metabolism > Glycan biosynthesis and metabolism

## Genes
  cysE (BARAN1_0081): Serine acetyltransferase (fragment) [K00640; EC 2.3.1.30]
  epsJ (BARAN1_0616): putative glycosyltransferase EpsJ [K16555; EC 2.4.-.-]
